A KEGG organism pathway
Organism: Xenorhabdus nematophila ATCC 19061 (Prokaryotes > Bacteria > Enterobacteria > Xenorhabdus)
The steps and any description are KEGG's general ones. This genome's genes are matched to them by orthology.

[Reactions]
Hydrogen selenide => Selenophosphoric acid. ATP + Hydrogen selenide + H2O <=> AMP + Selenophosphoric acid + Orthophosphate (R03595, EC 2.7.9.3). Catalysed by selenide, water dikinase: selD (XNC1_2497).
Selenate => Adenylyl selenate. ATP + Selenate <=> Diphosphate + Adenylyl selenate (R04929, EC 2.7.7.4). Catalysed by bifunctional enzyme CysN/CysC: nodQ (XNC1_3493); sulfate adenylyltransferase subunit 1: cysN (XNC1_3855); sulfate adenylyltransferase subunit 2: nodP (XNC1_3494), cysD (XNC1_3856).
Se-Methyl-L-selenocysteine => Methaneselenol. Se-Methyl-L-selenocysteine + H2O <=> Pyruvate + Ammonia + Methaneselenol (R09366, EC 4.4.1.1). Catalysed by cystathionine gamma-lyase: metB (XNC1_1035).
L-Selenocysteine => L-Selenocystathionine. O-Phosphorylhomoserine + L-Selenocysteine <=> L-Selenocystathionine + Orthophosphate (R04944, EC 2.5.1.48). Catalysed by cystathionine gamma-synthase: metB (XNC1_0227).
L-Selenocystathionine => Selenohomocysteine. L-Selenocystathionine + H2O <=> Selenohomocysteine + Ammonia + Pyruvate (R04941, EC 4.4.1.13). Catalysed by cysteine-S-conjugate beta-lyase: metC (XNC1_3762).
Selenohomocysteine => L-Selenomethionine. Selenohomocysteine + 5-Methyltetrahydropteroyltri-L-glutamate <=> L-Selenomethionine + Tetrahydropteroyltri-L-glutamate (R09365, EC 2.1.1.14). Catalysed by 5-methyltetrahydropteroyltriglutamate--homocysteine methyltransferase: metE (XNC1_3892).
L-Selenomethionine => Methaneselenol. L-Selenomethionine + H2O <=> Methaneselenol + Ammonia + 2-Oxobutanoate (R04770, EC 4.4.1.1). Catalysed by cystathionine gamma-lyase: metB.
L-Selenomethionine => Selenomethionyl-tRNA(Met). ATP + L-Selenomethionine + tRNA(Met) <=> AMP + Diphosphate + Selenomethionyl-tRNA(Met) (R04773, EC 6.1.1.10). Catalysed by methionyl-tRNA synthetase: XNC1_0247, metG (XNC1_1496).
L-Selenocysteine => L-Selenocystathionine. O-Succinyl-L-homoserine + L-Selenocysteine <=> L-Selenocystathionine + Succinate (R04946, EC 2.5.1.48). Catalysed by cystathionine gamma-synthase: metB.
Selenite => Hydrogen selenide. Hydrogen selenide + 3 NADP+ + 3 H2O <=> Selenite + 3 NADPH + 5 H+ (R03596, EC 1.8.1.9). Catalysed by thioredoxin reductase (NADPH): trxB (XNC1_1547).
Methylselenic acid => Methaneselenol. 2 NADPH + 2 H+ + Methylselenic acid <=> 2 NADP+ + 2 H2O + Methaneselenol (R09372, EC 1.8.1.9). Catalysed by thioredoxin reductase (NADPH): trxB.

Name of this pathway: Selenocompound metabolism - Xenorhabdus nematophila ATCC 19061
KEGG pathway xne00450
Class: Metabolism > Metabolism of other amino acids
